# Glyoxylate and dicarboxylate metabolism - Patella vulgata (common limpet)
KEGG pathway pvul00630
Organism: Patella vulgata (common limpet) (Eukaryotes > Animals > other Protostomes > Mollusks)
Projected from a reference pathway through KEGG orthologs, so not all of it need apply to this organism.
Class: Metabolism > Carbohydrate metabolism

[Photorespiration (module M00532, partly present)]
(1) D-Ribulose 1,5-bisphosphate => 2-Phosphoglycolate + 3-Phospho-D-glycerate. Reaction R03140. No gene is listed for this step.
(2) 2-Phosphoglycolate => Glycolate. 2-Phosphoglycolate + H2O <=> Glycolate + Orthophosphate (R01334, EC 3.1.3.18). Catalysed by phosphoglycolate phosphatase: 126811991, 126824603.
(3) Glycolate + Oxygen <=> Glyoxylate + Hydrogen peroxide. Reaction R00475. No gene is listed for this step.
(4) Hydrogen peroxide => Oxygen. 2 Hydrogen peroxide <=> Oxygen + 2 H2O (R00009, EC 1.11.1.6). Catalysed by catalase: 126811777.
(5) From the product of step 3: Glyoxylate + L-Glutamate => 2-Oxoglutarate + Glycine. Glycine + 2-Oxoglutarate <=> Glyoxylate + L-Glutamate (R00372, EC 2.6.1.44). Catalysed by alanine-glyoxylate transaminase / (R)-3-amino-2-methylpropionate-pyruvate transaminase: 126816710; alanine-glyoxylate transaminase / serine-glyoxylate transaminase / serine-pyruvate transaminase: 126828673.
* Alternative to step 5: Glyoxylate => Glycine. L-Alanine + Glyoxylate <=> Pyruvate + Glycine (R00369, EC 2.6.1.44). Catalysed by alanine-glyoxylate transaminase / (R)-3-amino-2-methylpropionate-pyruvate transaminase: 126816710; alanine-glyoxylate transaminase / serine-glyoxylate transaminase / serine-pyruvate transaminase: 126828673.
(6) Glycine => L-Serine. 5,10-Methylenetetrahydrofolate + Glycine + H2O <=> Tetrahydrofolate + L-Serine (R00945, EC 2.1.2.1). Catalysed by glycine hydroxymethyltransferase: 126810621, 126822739.
(7) L-Serine + Glyoxylate <=> Hydroxypyruvate + Glycine (R00588, EC 2.6.1.45). Catalysed by alanine-glyoxylate transaminase / serine-glyoxylate transaminase / serine-pyruvate transaminase: 126828673.
(8) Hydroxypyruvate => D-Glycerate. D-Glycerate + NAD+ <=> Hydroxypyruvate + NADH + H+ (R01388, EC 1.1.1.81). Catalysed by glyoxylate/hydroxypyruvate reductase: 126810047, 126826736, 126826737, 126827371, 126830142. Alternatively: D-Glycerate + NADP+ <=> Hydroxypyruvate + NADPH + H+ (R01392, EC 1.1.1.79, 1.1.1.81). Catalysed by glyoxylate/hydroxypyruvate reductase: 126810047, 126826736, 126826737, 126827371, 126830142.
(9) D-Glycerate => 3-Phospho-D-glycerate. Reaction R01514. No gene is listed for this step.
(10) From the product of step 7: Glycine => Ammonia. Glycine + Tetrahydrofolate + NAD+ <=> 5,10-Methylenetetrahydrofolate + Ammonia + CO2 + NADH + H+ (R01221, EC 1.4.1.27). Catalysed by dihydrolipoyl dehydrogenase: 126828771; glycine cleavage system T protein (aminomethyltransferase): 126828674.

[Glyoxylate cycle (module M00012, partly present)]
(1) Acetyl-CoA + Oxaloacetate <=> Citrate. Citrate + CoA <=> Acetyl-CoA + H2O + Oxaloacetate (R00351, EC 2.3.3.1). Catalysed by citrate synthase: 126831882.
(2) Citrate <=> cis-Aconitate. Citrate <=> cis-Aconitate + H2O (R01325, EC 4.2.1.3). Catalysed by aconitate hydratase: 126810619, 126817301.
(3) cis-Aconitate <=> Isocitrate. Isocitrate <=> cis-Aconitate + H2O (R01900, EC 4.2.1.3). Catalysed by aconitate hydratase: 126810619, 126817301.
(4) Isocitrate => Glyoxylate. Reaction R00479. No gene is listed for this step.
(5) Acetyl-CoA + Glyoxylate => (S)-Malate. Reaction R00472 or R00473 then R10612. No gene is listed for this step.
(6) (S)-Malate <=> Oxaloacetate. (S)-Malate + NAD+ <=> Oxaloacetate + NADH + H+ (R00342, EC 1.1.1.37). Catalysed by malate dehydrogenase: 126821188; malate dehydrogenase: 126825160.

[Propanoyl-CoA metabolism, propanoyl-CoA => succinyl-CoA (module M00741, partly present)]
(1) Propanoyl-CoA => (S)-Methylmalonyl-CoA. ATP + Propanoyl-CoA + HCO3- <=> ADP + Orthophosphate + (S)-Methylmalonyl-CoA (R01859, EC 6.4.1.3). Catalysed by propionyl-CoA carboxylase alpha subunit: 126818332; propionyl-CoA carboxylase beta subunit: 126808640.
(2) (S)-Methylmalonyl-CoA => (R)-Methylmalonyl-CoA. Reaction R02765. No gene is listed for this step.
(3) (R)-Methylmalonyl-CoA <=> Succinyl-CoA (R00833, EC 5.4.99.2). Catalysed by methylmalonyl-CoA mutase: 126831624.

[Further reactions]
* Acetyl-CoA => Acetoacetyl-CoA. 2 Acetyl-CoA <=> CoA + Acetoacetyl-CoA (R00238, EC 2.3.1.9). Catalysed by acetyl-CoA C-acetyltransferase: 126809704, 126812271.
* Glycolate <=> Glyoxylate. Glycolate + NADP+ <=> Glyoxylate + NADPH + H+ (R00465, EC 1.1.1.79). Catalysed by glyoxylate/hydroxypyruvate reductase: 126810047, 126826736, 126826737, 126827371, 126830142.
* L-Glutamate => L-Glutamine. ATP + L-Glutamate + Ammonia <=> ADP + Orthophosphate + L-Glutamine (R00253, EC 6.3.1.2). Catalysed by glutamine synthetase: 126808654, 130010246.
* Hydroxypyruvate <=> 2-Hydroxy-3-oxopropanoate (R01394, EC 5.3.1.22). Catalysed by hydroxypyruvate isomerase: 126819419.
* D-Glycerate => 2-Phospho-D-glycerate. D-Glycerate + ATP <=> 2-Phospho-D-glycerate + ADP (R08572, EC 2.7.1.165). Catalysed by glycerate 2-kinase: 126828300.
* Acetate => Acetyl-CoA. ATP + Acetate + CoA <=> AMP + Diphosphate + Acetyl-CoA (R00235, EC 6.2.1.1). Catalysed by acetyl-CoA synthetase: 126819289, 126820480.
* 4-Hydroxy-2-oxoglutarate <=> Pyruvate + Glyoxylate (R00470, EC 4.1.3.16). Catalysed by 4-hydroxy-2-oxoglutarate aldolase: 126816331.
* N-Formylderivatives => Formate. L-Formylkynurenine + H2O <=> Formate + L-Kynurenine (R01959, EC 3.5.1.9). Catalysed by arylformamidase: 126808918.

[Compounds on the reference map, across all species]
Oxygen; CO2; Ammonia; Pyruvate; Acetyl-CoA; L-Glutamate; 2-Oxoglutarate; Hydrogen peroxide; Acetate; Oxaloacetate; Glycine; Succinate; Glyoxylate; L-Aspartate; Formate; L-Glutamine; L-Serine; Succinyl-CoA; Propanoyl-CoA; Glycerone phosphate; Butanoyl-CoA; (S)-Malate; Citrate; Glycolate; Hydroxypyruvate; 3-Phospho-D-glycerate; Oxalate; D-Glycerate; Glycolaldehyde; Isocitrate; Oxalyl-CoA; Acetoacetyl-CoA; cis-Aconitate; meso-Tartaric acid; 2-Phospho-D-glycerate; (S)-Methylmalonyl-CoA; Formyl-CoA; Crotonoyl-CoA; Pentanoyl-CoA; (R,R)-Tartaric acid; Dihydroxyfumarate; 2-Phosphoglycolate; 4-Hydroxy-2-oxoglutarate; 2-Hydroxy-3-oxopropanoate; D-Ribulose 1,5-bisphosphate; (R)-Methylmalonyl-CoA; Ethylene glycol; Mesaconate; 3-Ethylmalate; 3-Oxalomalate; 3-Propylmalate; Formyl phosphate; 2-Hydroxy-3-oxoadipate; 2-Hydroxy-3-oxosuccinate; trans-2,3-Epoxysuccinate; (R)-3-Hydroxybutanoyl-CoA; L-threo-3-Methylaspartate; L-Malyl-CoA; Iminoaspartate; L-erythro-3-Methylmalyl-CoA; 2-Methylfumaryl-CoA; N-Formylderivatives; (2S)-Ethylmalonyl-CoA; (2S)-Methylsuccinyl-CoA; D-erythro-3-Hydroxyaspartate; (2R)-Ethylmalonyl-CoA; D-Ribulose 1-phosphate

[Related pathways]
* Glycolysis / Gluconeogenesis; Citrate cycle (TCA cycle); Pentose phosphate pathway; Ascorbate and aldarate metabolism; Fatty acid degradation; Purine metabolism; Alanine, aspartate and glutamate metabolism; Glycine, serine and threonine metabolism; Cysteine and methionine metabolism; Pyruvate metabolism; Vitamin B6 metabolism; Nitrogen metabolism
